AGORA2 Bacillus paralicheniformis ATCC 9945a: Pentose and glucuronate interconversions
Organism: Bacillus paralicheniformis ATCC 9945a
14 reactions and 18 genes.

reaction | equation | compartment | EC | gene rule | PMID
25DOPOX: 2,5-dioxopentanoate:NADP+ 5-oxidoreductase | 2,5-Dioxopentanoate + H2O + NADP+ <-> 2-Oxoglutarate + 2 H+ + NADPH | cytosol | 1.2.1.3, 1.2.1.26 | BALI_RS01495 | -
ABTOXy: L-arabinitol:NADP oxidoreductase | L-arabinitol + NADP+ <-> L-arabinose + H+ + NADPH | cytosol | 1.1.1.21 | BALI_RS17660 or BALI_RS14360 | -
ARAI: L-arabinose isomerase | L-arabinose <-> L-Ribulose | cytosol | 5.3.1.4 | BALI_RS15235 or BALI_RS10340 | -
ALTRH: altronate hydrolase | D-Altronate -> 2-Dehydro-3-deoxy-D-gluconate + H2O | cytosol | 4.2.1.7 | BALI_RS17585 | -
DDGLK: 2-dehydro-3-deoxygluconokinase | 2-Dehydro-3-deoxy-D-gluconate + ATP -> 2-Dehydro-3-deoxy-D-gluconate 6-phosphate + ADP + H+ | cytosol | 2.7.1.178, 2.7.1.45 | BALI_RS18895 or BALI_RS20120 | -
GUI1: glucuronate isomerase (D-glucuronate) | D-glucuronate <-> D-Fructuronate | cytosol | 5.3.1.12 | BALI_RS17605 | -
MANAO: Mannonate oxidoreductase | D-Mannonate + NAD+ <-> D-Fructuronate + H+ + NADH | cytosol | 1.1.1.57 | BALI_RS10580 or BALI_RS07330 | -
GUI2: glucuronate isomerase (D-galacturonate) | D-Galacturonate <-> D-Tagaturonate | cytosol | 5.3.1.12 | BALI_RS17605 | -
TAGURr: tagaturonate reductase | D-Altronate + NAD+ <-> H+ + NADH + D-Tagaturonate | cytosol | 1.1.1.58 | BALI_RS17590 | -
MNNH: D-mannonate hydrolyase | D-Mannonate -> 2-Dehydro-3-deoxy-D-gluconate + H2O | cytosol | 4.2.1.8 | BALI_RS10585 or BALI_RS07325 | -
RBP4E: L-ribulose-phosphate 4-epimerase | L-Ribulose 5-phosphate <-> D-xylulose 5-phosphate(2-) | cytosol | 5.1.3.4 | BALI_RS15225 or BALI_RS10335 | -
RMK2: Rhamnulokinase | ATP + L-xylulose <-> ADP + H+ + L-Xylulose 1-phosphate | cytosol | 2.7.1.5 | BALI_RS17815 | -
UDPGDr: UDPglucoseNAD+ oxidoreductase | H2O + 2 NAD+ + UDPglucose <-> 3 H+ + 2 NADH + UDP-D-glucuronate | cytosol | 1.1.1.22 | - | -
XYLI1: xylose isomerase | aldehydo-D-xylose <-> D-xylulose | cytosol | 5.3.1.5 | BALI_RS20005 | -

Genes: BALI_RS01495, BALI_RS17660, BALI_RS14360, BALI_RS17585, BALI_RS15235, BALI_RS10340, BALI_RS18895, BALI_RS20120, BALI_RS17605, BALI_RS10580, BALI_RS07330, BALI_RS10585, BALI_RS07325, BALI_RS15225, BALI_RS10335, BALI_RS17815, BALI_RS17590, BALI_RS20005